Biotin Metabolism (SMP0643933)

Organism: Escherichia coli (strain K12)
Category: Metabolite Pathway / Metabolic
Propagated by homology from SMP0000785

Summary:
Biotin (vitamin H or vitamin B7) is the essential cofactor of biotin-dependent carboxylases, such as pyruvate carboxylase and acetyl-CoA carboxylase. In E. coli and many organisms, pimelate thioester is derived from malonyl-ACP. The pathway starts with a malonyl-[acp] interacting with S-adenosylmethionine through a biotin synthesis protein BioC resulting in an S-adenosylhomocysteine and a malonyl-[acp] methyl ester. The latter compound is then involved in the synthesis of a 3-ketoglutaryl-[acp] methyl ester through a 3-oxoacyl-[acyl-carrier-protein] synthase. The compound 3-ketoglutaryl-[acp] methyl ester is reduced by a NADPH-mediated 3-oxoacyl-[acyl-carrier-protein] reductase resulting in a 3R-hydroxyglutaryl-[acp] methyl ester. It is then dehydrated through a (3R)-hydroxymyristoyl-[acp] dehydratase producing an enoylglutaryl-[acp] methyl ester. enoylglutaryl-[acp] methyl ester is then reduced through an NADPH mediated enoyl-acp-reductase [NADH] resulting in a glutaryl-[acp] methyl ester. Continuing, glutaryl-[acp] methyl ester interacts with a malonyl-[acp] through a 3-oxoacyl-[acp] synthase 2 resulting in a 3-ketopimeloyl [acp] methyl ester then is further reduced through an NADPH 3-oxoacyl [acp] reductase producing a 3-hydroxypimeloyl-[acp] methyl ester and then dehydrated by (3R)-hydroxymyristoyl-[acp] dehydratase to produce an enoylpimeloyl-[acp] methyl ester. The product is then reduced by an NADPH-dependent enoyl-[acp]reductase resulting in a pimeloyl-[acp] methyl ester. Reacting with water through a carboxylesterase, pimeloyl-[acp] methyl ester is converted into a pimeloyl-[acp] and a methanol. The pimeloyl-acp reacts with L-alanine through an 8-amino-7-oxononanoate synthase resulting in 8-amino-7-oxononanoate which in turn reacts with S-adenosylmethionine through a 7,8-diaminonanoate transaminase resulting in an S-adenosyl-4-methylthio-2-oxobutanoate and 7,8-diaminononanoate. The latter compound is then dephosphorylated through a dethiobiotin synthetase resulting in a dethiobiotin. This compound interacts with a sulfurated[sulfur carrier), a hydrogen ion, and an S-adenosylmethionine through a biotin synthase to produce biotin and releasing L-methionine and a 5-deoxyadenosine. Finally, biotin is then metabolized by a bifunctional protein resulting in pyrophosphate and biotinyl-5-AMP which in turn reacts with the same protein (bifunctional protein birA resulting in a biotin carboxyl carrying protein. This product then enters fatty acid biosynthesis.

Proteins:
Trans-aconitate 2-methyltransferase (tam, P76145); 2-hydroxy-6-oxononadienedioate/2-hydroxy-6-oxononatrienedioate hydrolase (mhpC, P77044); 2-amino-3-ketobutyrate coenzyme A ligase (kbl, P0AB77); Putrescine aminotransferase (patA, P42588); Lipoyl synthase (lipA, P60716); ATP-dependent dethiobiotin synthetase BioD

Genes in the diagram:
ychN, hdhA

Compounds and other labels in the diagram:
3-Hydroxypimeloyl-[acp] methyl ester ; 3-Ketoglutaryl-[acp] methyl ester ; 3-Ketopimeloyl-[acp] methyl ester; 5'-Deoxyadenosine; 7,8-Diaminononanoate; 8-amino-7-oxononanoic acid; a 3R-hydroxyglutaryl-[acp] methyl ester; Adenosine diphosphate; Adenosine monophosphate; Adenosine triphosphate; a holo-[acyl-carrier protein]; a malonyl-[acp]; a malonyl-[acp] methyl ester; an enoylpimeloyl-[acp] methyl ester; a pimeloyl-[acp]; a pimeloyl-[acp] methyl ester; Apo-[carboxylase]; a sulfurated [sulfur carrier]; Biotin; Biotin-Carboxyl Carrying Protein; Biotinyl-5'-AMP; Carbon dioxide; Dethiobiotin; diphosphate; Enoylglutaryl-[acp] methyl ester ; Fatty acid; Glutaryl-[acp] methyl ester ; Hydrogen Ion; L-Alanine; L-Methionine; Methanol; NADP; NADPH; Phosphate; Protein; S-Adenosyl-4-methylthio-2-oxobutanoate; S-Adenosylhomocysteine; S-Adenosylmethionine; Water